Organism: Beta vulgaris subsp. vulgaris
Source: MapMan bin assignment (MapMan store resource 534)

Glutaredoxin (26):
bv1_017270_irkq, bv2_034500_esgc, bv3_070260_iznp, bv3_070270_jnpe, bv3_070280_hkfi, bv3_070300_haww, bv4_088110_efqj, bv5_117320_tihf, bv6_129680_eree, bv6_131020_ichg, bv6_150210_goer, bv7_164290_weqj, bv7_164300_jgti, bv7_164320_ienh, bv7_164350_hccp, bv7_164430_cyij, bv7_166440_ripd, bv8_182420_kohg, bv9_209480_uddm, bv9_216380_akdy, bv_002390_qwck, bv_002410_rsak, bv_002420_qydz, bv_002430_mwoo, bv_002630_aukh,
bv_004200_dojp

MapMan bin: Protein modification > S-glutathionylation
Identifier: 18.8
Parent bin: Protein modification
Child terms with annotated genes: Protein modification > S-glutathionylation > glutaredoxin (26)
